Aminoacyl-tRNA biosynthesis - Paenibacillus sp. JDR-2
KEGG pathway pjd00970
Organism: Paenibacillus sp. JDR-2 (Prokaryotes > Bacteria > Bacilli > Paenibacillus)
Genes are placed on KEGG's reference pathway by orthology. The organism may not use every step.
Class: Genetic Information Processing > Translation

Reactions
  L-Tyrosine => L-Tyrosyl-tRNA(Tyr). ATP + L-Tyrosine + tRNA(Tyr) <=> AMP + Diphosphate + L-Tyrosyl-tRNA(Tyr) (R02918, EC 6.1.1.1). Catalysed by tyrosyl-tRNA synthetase: Pjdr2_1515.
  L-Alanine => L-Alanyl-tRNA. ATP + L-Alanine + tRNA(Ala) <=> AMP + Diphosphate + L-Alanyl-tRNA (R03038, EC 6.1.1.7). Catalysed by alanyl-tRNA synthetase: Pjdr2_4346.
  L-Arginine => L-Arginyl-tRNA(Arg). ATP + L-Arginine + tRNA(Arg) <=> AMP + Diphosphate + L-Arginyl-tRNA(Arg) (R03646, EC 6.1.1.19). Catalysed by arginyl-tRNA synthetase: Pjdr2_0134, Pjdr2_5355.
  L-Asparaginyl-tRNA(Asn) => L-Aspartyl-tRNA(Asn). L-Asparaginyl-tRNA(Asn) + L-Glutamate + Orthophosphate + ADP <=> L-Aspartyl-tRNA(Asn) + L-Glutamine + ATP + H2O (R04212, EC 6.3.5.6). Catalysed by aspartyl-tRNA(Asn)/glutamyl-tRNA(Gln) amidotransferase subunit A: Pjdr2_1090; aspartyl-tRNA(Asn)/glutamyl-tRNA(Gln) amidotransferase subunit B: Pjdr2_1091; aspartyl-tRNA(Asn)/glutamyl-tRNA(Gln) amidotransferase subunit C: Pjdr2_1089.
  L-Cysteine => L-Cysteinyl-tRNA(Cys). ATP + L-Cysteine + tRNA(Cys) <=> AMP + Diphosphate + L-Cysteinyl-tRNA(Cys) (R03650, EC 6.1.1.16). Catalysed by cysteinyl-tRNA synthetase: Pjdr2_5704.
  L-Glutamine => Glutaminyl-tRNA. ATP + L-Glutamine + tRNA(Gln) <=> AMP + Diphosphate + Glutaminyl-tRNA (R03652, EC 6.1.1.18). Catalysed by glutaminyl-tRNA synthetase: Pjdr2_4142, Pjdr2_5868.
  Glutaminyl-tRNA => L-Glutamyl-tRNA(Gln). Glutaminyl-tRNA + L-Glutamate + Orthophosphate + ADP <=> L-Glutamyl-tRNA(Gln) + L-Glutamine + ATP + H2O (R03905, EC 6.3.5.7). Catalysed by aspartyl-tRNA(Asn)/glutamyl-tRNA(Gln) amidotransferase subunit A: Pjdr2_1090; aspartyl-tRNA(Asn)/glutamyl-tRNA(Gln) amidotransferase subunit B: Pjdr2_1091; aspartyl-tRNA(Asn)/glutamyl-tRNA(Gln) amidotransferase subunit C: Pjdr2_1089.
  Glycine => Glycyl-tRNA(Gly). ATP + Glycine + tRNA(Gly) <=> AMP + Diphosphate + Glycyl-tRNA(Gly) (R03654, EC 6.1.1.14). Catalysed by glycyl-tRNA synthetase alpha chain: Pjdr2_2239; glycyl-tRNA synthetase beta chain: Pjdr2_2240.
  L-Histidine => L-Histidyl-tRNA(His). ATP + L-Histidine + tRNA(His) <=> AMP + Diphosphate + L-Histidyl-tRNA(His) (R03655, EC 6.1.1.21). Catalysed by histidyl-tRNA synthetase: Pjdr2_0932, Pjdr2_4376.
  L-Isoleucine => L-Isoleucyl-tRNA(Ile). ATP + L-Isoleucine + tRNA(Ile) <=> AMP + Diphosphate + L-Isoleucyl-tRNA(Ile) (R03656, EC 6.1.1.5). Catalysed by isoleucyl-tRNA synthetase: Pjdr2_3873.
  L-Leucine => L-Leucyl-tRNA. ATP + L-Leucine + tRNA(Leu) <=> AMP + Diphosphate + L-Leucyl-tRNA (R03657, EC 6.1.1.4). Catalysed by leucyl-tRNA synthetase: Pjdr2_2189.
  L-Lysine => L-Lysyl-tRNA. ATP + L-Lysine + tRNA(Lys) <=> AMP + Diphosphate + L-Lysyl-tRNA (R03658, EC 6.1.1.6). Catalysed by lysyl-tRNA synthetase, class II: Pjdr2_0084.
  L-Methionine => L-Methionyl-tRNA. ATP + L-Methionine + tRNA(Met) <=> AMP + Diphosphate + L-Methionyl-tRNA (R03659, EC 6.1.1.10). Catalysed by methionyl-tRNA synthetase: Pjdr2_2273, Pjdr2_3139.
  L-Methionyl-tRNA + 10-Formyltetrahydrofolate <=> Tetrahydrofolate + N-Formylmethionyl-tRNA (R03940, EC 2.1.2.9). Catalysed by methionyl-tRNA formyltransferase: Pjdr2_3754.
  L-Phenylalanine => L-Phenylalanyl-tRNA(Phe). ATP + L-Phenylalanine + tRNA(Phe) <=> AMP + Diphosphate + L-Phenylalanyl-tRNA(Phe) (R03660, EC 6.1.1.20). Catalysed by phenylalanyl-tRNA synthetase alpha chain: Pjdr2_1383; phenylalanyl-tRNA synthetase beta chain: Pjdr2_1384.
  L-Proline => L-Prolyl-tRNA(Pro). ATP + L-Proline + tRNA(Pro) <=> AMP + Diphosphate + L-Prolyl-tRNA(Pro) (R03661, EC 6.1.1.15). Catalysed by prolyl-tRNA synthetase: Pjdr2_3413, Pjdr2_3812.
  L-Serine => L-Seryl-tRNA(Ser). ATP + L-Serine + tRNA(Ser) <=> AMP + Diphosphate + L-Seryl-tRNA(Ser) (R03662, EC 6.1.1.11). Catalysed by seryl-tRNA synthetase: Pjdr2_0093, Pjdr2_6148.
  L-Threonine => L-Threonyl-tRNA(Thr). ATP + L-Threonine + tRNA(Thr) <=> AMP + Diphosphate + L-Threonyl-tRNA(Thr) (R03663, EC 6.1.1.3). Catalysed by threonyl-tRNA synthetase: Pjdr2_1002, Pjdr2_4792.
  L-Tryptophan => L-Tryptophanyl-tRNA(Trp). ATP + L-Tryptophan + tRNA(Trp) <=> AMP + Diphosphate + L-Tryptophanyl-tRNA(Trp) (R03664, EC 6.1.1.2). Catalysed by tryptophanyl-tRNA synthetase: Pjdr2_1924, Pjdr2_4883.
  L-Valine => L-Valyl-tRNA(Val). ATP + L-Valine + tRNA(Val) <=> AMP + Diphosphate + L-Valyl-tRNA(Val) (R03665, EC 6.1.1.9). Catalysed by valyl-tRNA synthetase: Pjdr2_4429.
  L-Aspartate => L-Aspartyl-tRNA(Asp). tRNA(Asp) + L-Aspartate + ATP <=> L-Aspartyl-tRNA(Asp) + Diphosphate + AMP (R05577, EC 6.1.1.12). Catalysed by aspartyl-tRNA synthetase: Pjdr2_4375.
  L-Glutamate => L-Glutamyl-tRNA(Glu). tRNA(Glu) + L-Glutamate + ATP <=> L-Glutamyl-tRNA(Glu) + Diphosphate + AMP (R05578, EC 6.1.1.17). Catalysed by glutamyl-tRNA synthetase: Pjdr2_3346.
  L-Serine => L-Seryl-tRNA(Sec). ATP + L-Serine + tRNA(Sec) <=> AMP + Diphosphate + L-Seryl-tRNA(Sec) (R08218, EC 6.1.1.11). Catalysed by seryl-tRNA synthetase: Pjdr2_0093, Pjdr2_6148.
  L-Seryl-tRNA(Sec) => L-Selenocysteinyl-tRNA(Sec). L-Seryl-tRNA(Sec) + Selenophosphoric acid <=> L-Selenocysteinyl-tRNA(Sec) + Orthophosphate (R08219, EC 2.9.1.1). Catalysed by L-seryl-tRNA(Ser) seleniumtransferase: Pjdr2_0940.

Other genes on the map
  Pjdr2_R0006: tRNA-Ile [K14227]
  Pjdr2_R0007: tRNA-Ala [K14218]
  Pjdr2_R0010: tRNA-Ser [K14233]
  Pjdr2_R0011: tRNA-Arg [K14219]
  Pjdr2_R0016: tRNA-Met [K14230]
  Pjdr2_R0017: tRNA-Val [K14237]
  Pjdr2_R0018: tRNA-Asp [K14221]
  Pjdr2_R0019: tRNA-Phe [K14231]
  Pjdr2_R0020: tRNA-Tyr [K14236]
  Pjdr2_R0021: tRNA-Lys [K14229]
  Pjdr2_R0022: tRNA-Arg [K14219]
  Pjdr2_R0027: tRNA-Asn [K14220]
  Pjdr2_R0028: tRNA-Ser [K14233]
  Pjdr2_R0029: tRNA-Glu [K14224]
  Pjdr2_R0030: tRNA-Val [K14237]
  Pjdr2_R0031: tRNA-Met [K14230]
  Pjdr2_R0032: tRNA-Asp [K14221]
  Pjdr2_R0033: tRNA-Phe [K14231]
  Pjdr2_R0034: tRNA-Thr [K14234]
  Pjdr2_R0035: tRNA-Tyr [K14236]
  Pjdr2_R0036: tRNA-Lys [K14229]
  Pjdr2_R0037: tRNA-Leu [K14228]
  Pjdr2_R0038: tRNA-Leu [K14228]
  Pjdr2_R0039: tRNA-Gly [K14225]
  Pjdr2_R0040: tRNA-Pro [K14232]
  Pjdr2_R0041: tRNA-Thr [K14234]
  Pjdr2_R0045: tRNA-His [K14226]
  Pjdr2_R0046: tRNA-Gln [K14223]
  Pjdr2_R0047: tRNA-Gly [K14225]
  Pjdr2_R0051: tRNA-Glu [K14224]
  Pjdr2_R0052: tRNA-Val [K14237]
  Pjdr2_R0053: tRNA-Met [K14230]
  Pjdr2_R0054: tRNA-Asp [K14221]
  Pjdr2_R0055: tRNA-Thr [K14234]
  Pjdr2_R0056: tRNA-Leu [K14228]
  Pjdr2_R0057: tRNA-Gly [K14225]
  Pjdr2_R0058: tRNA-Arg [K14219]
  Pjdr2_R0059: tRNA-Pro [K14232]
  Pjdr2_R0062: tRNA-Ile [K14227]
  Pjdr2_R0063: tRNA-Ala [K14218]
  Pjdr2_R0065: tRNA-Asn [K14220]
  Pjdr2_R0066: tRNA-Ser [K14233]
  Pjdr2_R0067: tRNA-Glu [K14224]
  Pjdr2_R0068: tRNA-Val [K14237]
  Pjdr2_R0069: tRNA-Met [K14230]
  Pjdr2_R0070: tRNA-Asp [K14221]
  Pjdr2_R0071: tRNA-Phe [K14231]
  Pjdr2_R0072: tRNA-Thr [K14234]
  Pjdr2_R0073: tRNA-Tyr [K14236]
  Pjdr2_R0074: tRNA-Trp [K14235]
  Pjdr2_R0075: tRNA-His [K14226]
  Pjdr2_R0076: tRNA-Gln [K14223]
  Pjdr2_R0077: tRNA-Gly [K14225]
  Pjdr2_R0078: tRNA-Cys [K14222]
  Pjdr2_R0079: tRNA-Arg [K14219]
  Pjdr2_R0080: tRNA-Leu [K14228]
  Pjdr2_R0081: tRNA-Ala [K14218]
  Pjdr2_R0091: tRNA-Thr [K14234]
  Pjdr2_R0092: tRNA-Val [K14237]
  Pjdr2_R0093: tRNA-Leu [K14228]
  Pjdr2_R0094: tRNA-Met [K14230]
  Pjdr2_R0095: tRNA-Met [K14230]
  Pjdr2_R0096: tRNA-Thr [K14234]
  Pjdr2_R0097: tRNA-Pro [K14232]
  Pjdr2_R0098: tRNA-Leu [K14228]
  Pjdr2_R0099: tRNA-Leu [K14228]
  Pjdr2_R0102: tRNA-Arg [K14219]
  Pjdr2_R0103: tRNA-Leu [K14228]
  Pjdr2_R0104: tRNA-Lys [K14229]
  Pjdr2_R0105: tRNA-Glu [K14224]
  Pjdr2_R0106: tRNA-Ser [K14233]
  Pjdr2_R0107: tRNA-Asn [K14220]
  Pjdr2_R0108: tRNA-Gly [K14225]
  Pjdr2_R0109: tRNA-Pro [K14232]
  Pjdr2_R0110: tRNA-Arg [K14219]
  Pjdr2_R0111: tRNA-Gly [K14225]
  Pjdr2_R0112: tRNA-Leu [K14228]
  Pjdr2_R0113: tRNA-Lys [K14229]
  Pjdr2_R0114: tRNA-Gln [K14223]
  Pjdr2_R0115: tRNA-Val [K14237]
  Pjdr2_R0116: tRNA-Glu [K14224]
  Pjdr2_R0117: tRNA-Thr [K14234]
  Pjdr2_R0118: tRNA-Asn [K14220]
  Pjdr2_R0120: tRNA-Ala [K14218]
  Pjdr2_R0121: tRNA-Ile [K14227]
  Pjdr2_R0125: tRNA-Ala [K14218]
  Pjdr2_R0127: tRNA-Ser [K14233]

Compounds on the reference map, across all species
L-Glutamate; Glycine; L-Alanine; L-Lysine; L-Aspartate; L-Arginine; L-Glutamine; L-Serine; L-Methionine; L-Tryptophan; L-Phenylalanine; L-Tyrosine; L-Cysteine; Tetrahydrofolate; L-Leucine; L-Histidine; L-Proline; L-Asparagine; L-Valine; L-Threonine; 10-Formyltetrahydrofolate; L-Isoleucine; L-Alanyl-tRNA; O-Phospho-L-serine; L-Lysyl-tRNA; L-Leucyl-tRNA; L-Arginyl-tRNA(Arg); Glutaminyl-tRNA; Glycyl-tRNA(Gly); L-Methionyl-tRNA; L-Seryl-tRNA(Ser); L-Valyl-tRNA(Val); L-Prolyl-tRNA(Pro); L-Tyrosyl-tRNA(Tyr); L-Aspartyl-tRNA(Asp); L-Glutamyl-tRNA(Glu); L-Histidyl-tRNA(His); L-Threonyl-tRNA(Thr); L-Cysteinyl-tRNA(Cys); L-Isoleucyl-tRNA(Ile); N-Formylmethionyl-tRNA; L-Asparaginyl-tRNA(Asn); L-Phenylalanyl-tRNA(Phe); L-Tryptophanyl-tRNA(Trp); L-Glutamyl-tRNA(Gln); L-Aspartyl-tRNA(Asn); L-Seryl-tRNA(Sec); L-Selenocysteinyl-tRNA(Sec); L-Pyrrolysine; O-Phosphoseryl-tRNA(Sec); O-Phosphoseryl-tRNA(Cys); L-Pyrrolysyl-tRNA(Pyl)

Related pathways
  Alanine, aspartate and glutamate metabolism; Glycine, serine and threonine metabolism; Cysteine and methionine metabolism; Valine, leucine and isoleucine biosynthesis; Lysine biosynthesis; Arginine and proline metabolism; Histidine metabolism; Tryptophan metabolism; Phenylalanine, tyrosine and tryptophan biosynthesis
